# Protein biosynthesis > ribosome biogenesis > large ribosomal subunit (LSU) > LSU processome > 60S ribosomal subunit cytoplasmic maturation > maturation factor (Sdo1)

Organism: Glycine max
Source: MapMan bin assignment (MapMan store resource 533)

Genes assigned to this bin (2):
- LOC100776352 (ribosome maturation protein SBDS-like)
- LOC100797497 (ribosome maturation protein SBDS)

Identifier: 17.1.2.2.3.5
Parent bin: Protein biosynthesis > ribosome biogenesis > large ribosomal subunit (LSU) > LSU processome > 60S ribosomal subunit cytoplasmic maturation
